Organism: Spirodela polyrhiza
Source: MapMan bin assignment (MapMan store resource 545)

Phosphoglucan phosphatase (2):
spipo1g0029000, spipo1g0029200

Phosphoglucan phosphatase (1):
spipo3g0001900

Alpha-amylase-binding scaffold protein (1):
spipo8g0055700

MapMan bin: Carbohydrate metabolism > starch metabolism > degradation > dephosphorylation
Identifier: 3.2.3.2
Parent bin: Carbohydrate metabolism > starch metabolism > degradation
Child terms with annotated genes: Carbohydrate metabolism > starch metabolism > degradation > dephosphorylation > phosphoglucan phosphatase (SEX4) (2); Carbohydrate metabolism > starch metabolism > degradation > dephosphorylation > phosphoglucan phosphatase (LSF2) (1); Carbohydrate metabolism > starch metabolism > degradation > dephosphorylation > alpha-amylase-binding scaffold protein (LSF1) (1)
